(R)-pantothenate biosynthesis in Thermotoga petrophila RKU-1

Class: Cofactor biosynthesis. Proteins placed by automatic annotation (unreviewed entries).

Sub-pathway: (R)-pantoate from 3-methyl-2-oxobutanoate
Step 1 of 2: 3-methyl-2-oxobutanoate hydroxymethyltransferase (EC 2.1.2.11). Genes: panB (Tpet_1023, A5ILG8)
  (6R)-5,10-methylene-5,6,7,8-tetrahydrofolate + 3-methyl-2-oxobutanoate + H2O = 2-dehydropantoate + (6S)-5,6,7,8-tetrahydrofolate [RHEA:11824]
